# Propanoate metabolism - Candidatus Phytoplasma sacchari
KEGG pathway psah00640
Organism: Candidatus Phytoplasma sacchari (Prokaryotes > Bacteria > Mycoplasmatota > Phytoplasma)
Projected from a reference pathway through KEGG orthologs, so not all of it need apply to this organism.
Only part of this genome's gene assignments is listed here.
Class: Metabolism > Carbohydrate metabolism

Reactions
- Propanoyl phosphate <=> Propanoyl-CoA. Propanoyl-CoA + Orthophosphate <=> Propanoyl phosphate + CoA (R00921, EC 2.3.1.8). Catalysed by putative phosphotransacetylase: pduL (O7R10_00390).
- Enzyme N6-(dihydrolipoyl)lysine => Enzyme N6-(lipoyl)lysine. Enzyme N6-(dihydrolipoyl)lysine + NAD+ <=> Enzyme N6-(lipoyl)lysine + NADH + H+ (R07618, EC 1.8.1.4). Catalysed by dihydrolipoyl dehydrogenase: lpdA (O7R10_00550).
- Propanoate <=> Propanoyl phosphate. ATP + Propanoate <=> ADP + Propanoyl phosphate (R01353, EC 2.7.2.1). Catalysed by acetate kinase: O7R10_00900.
